photosynthesis light reactions

Organism: Zea mays CML277
Source: MaizeGDB_E2P2_CML277 E2P2 pathway table (computationally predicted pathway/genome database)

Identifier: PWY-101
Pathway class: Electron Transfer Chains; Photosynthesis
Expected taxonomic range: Cyanobacteriota; Dictyochophyceae; Glaucocystophyceae; Chlorarachniophyceae; Raphidophyceae; Eustigmatophyceae; Dinophyceae; Chromerida; Bacillariophyta; Cryptophyta; Haptophyceae; Xanthophyceae; Chlorophyta; Euglenozoa; Rhodophyta; Phaeophyceae; Chrysophyceae; Bacteria; Viridiplantae
Evidence in the reference record: experimental

Summary (from the reference record of this pathway):
Photosynthesis is composed of two processes, the light reactions and the dark reactions. The light reactions take place in the two photosystems - photosystem I and photosystem II, where light energy is harvested and is used to power the transfer of electrons from water, via a series of electron donors and acceptors, to the final acceptor NADP+, which is reduced to NADPH. The NADPH generated by the light reactions is used for sugar synthesis in the dark reactions. The light reactions also generate a proton motive force across the thylakoid membrane, and the proton gradient is used to synthesize ATP. There are two general chemical reactions involved in the light reactions: water oxidation in photosystem II, and NADP reduction in photosystem I. Both of the photosystems are large multiprotein complexes contained within the thylakoid membranes of all types of plants, algae and cyanobacteria, and both photosystems capture the light by means of large antennae systems, consisting of chlorophylls and carotenoids. Photosystem II (PSII) utilizes solar energy for splitting water molecules, and transfers the electrons obtained from the water molecule via an electron transfer chain that ends with a plastoquinone. The excitation of the photosystem II reaction center (RC) via light absorption by chlorophylls in the antenna drives the transfer of a very high potential electron from the cluster of four chlorophylls bound to the D1- and D2-proteins (known as P680) to a pheophytin acceptor, resulting in a P680* radical. The radical transfers the electron to a firmly bound a plastoquinone (PQ) called QA, which transfers it to a second, not firmly bound PQ, called QB. When QB is fully reduced and protonated to PLASTOQUINOL-1 (PQH2) form, it diffuses from the QB-binding site into the lipid matrix of the membrane (for more information see photosystem II). The path between the two photosystems is not direct. The QB plastoquinone first transfers the electrons to a third complex, the plastoquinol--plastocyanin reductase (better known as the cytochrome b6f complex monomer), where the electrons are transferred to the protein plastocyanin. Finally plastocyanin travels to photosystem I, and delivers the electrons to one of its components, P700, which is located on the inside of the thylakoids (the lumen). photosystem I (PS I) catalyzes the light driven electron transfer from plastocyanin to a ferredoxin, which is on the stromal side of the membrane. As in photosystem II, photosystem I performs both light capturing and electron transfer. The light capturing is performed by the large antenna system that consists of 90 antenna chlorophylls and 22 carotenoids. The electron transport chain consists of six chlorophylls, two phylloquinones and three [4Fe-4S] iron-sulfur clusters. The electron transfer chain of PS I starts with P700, a heterodimer of a chlorophyll a and a chlorophyll a' (the C13 epimer of chlorophyll a). As in photosystem II, a high energy electron is removed from P700 after excitation by light, and that electron is transferred through the system. The role of the electron delivered from photosystem II by plastocyanin is to re-reduce P700. From P700 the electron is transferred stepwise to A (a chlorophyll a molecule), A0 (another chlorophyll a molecule), A1 (a phylloquinone molecule) and then through three 4Fe4S clusters, named FX, FA and FB. From the terminal 4Fe4S cluster, FB, the electron is transferred to the 2Fe2S cluster of a ferredoxin, which leaves photosystem I and transfers the electron to the ferredoxin-NADP oxidoreductase (EC 1.18.1.2), where NADP+ is finally reduced to NADPH. Under conditions of iron limitation, a flavodoxin may replace the ferredoxin [PMID 15977059]. Cyanobacterial PS I can exist in both trimeric and monomeric forms. The trimeric form has been shown to be the prominent oligomeric state at low light intensity. The monomeric unit of PSI from Synechococcus elongatus consists of 12 protein subunits, to which 127 cofactors are non-covalently bound. Some components of photosystem I and photosystem II in plants are different from those in photosynthetic microbes.

Steps:
1. hν [cytosol] + 2 plastoquinone + 4 H+ [out] + 2 H2O [in] => 2 plastoquinol + 4 H+ [in] + dioxygen [in] (EC 1.10.3.9; PSII-RXN)
   enzyme: photosystem II, encoded by Zm00024ab029100, Zm00024ab035970, Zm00024ab071490, Zm00024ab078300, Zm00024ab095630, Zm00024ab125000, Zm00024ab126150, Zm00024ab141240, Zm00024ab152900, Zm00024ab154200, Zm00024ab162600, Zm00024ab253050, Zm00024ab259990, Zm00024ab260070, Zm00024ab303860, Zm00024ab315460, Zm00024ab328600, Zm00024ab337340, Zm00024ab343020, Zm00024ab343550, Zm00024ab353850, Zm00024ab360640, Zm00024ab366090, Zm00024ab366940, Zm00024ab388990, Zm00024ab416510, Zm00024ab429610, Zm00024ab445930, Zm00024ab445960, Zm00024ab446170, Zm00024ab446360, Zm00024ab447250, Zm00024ab447280, Zm00024ab447480, Zm00024ab447870, Zm00024ab447900, Zm00024ab448050, Zm00024ab448080, Zm00024ab448240, Zm00024ab448660, Zm00024ab448680, Zm00024ab449190, Zm00024ab449200, Zm00024ab449230, Zm00024ab450210, Zm00024ab450220
2. a plastoquinol + 2 oxidized plastocyanin [in] + 2 H+ [out] => a plastoquinone + 4 H+ [in] + 2 reduced plastocyanin [in] (EC 7.1.1.6; PLASTOQUINOL--PLASTOCYANIN-REDUCTASE-RXN)
   no enzyme is linked to this step in the database
3. hν [cytosol] + a reduced plastocyanin [in] + an oxidized ferredoxin [iron-sulfur] cluster [out] => an oxidized plastocyanin [in] + a reduced ferredoxin [iron-sulfur] cluster [out] (EC 1.97.1.12; RXN-15479)
   enzyme: photosystem I, encoded by Zm00024ab022270, Zm00024ab057010, Zm00024ab060100, Zm00024ab084860, Zm00024ab217300, Zm00024ab273250, Zm00024ab274150, Zm00024ab326910, Zm00024ab446060, Zm00024ab447370, Zm00024ab448590
4. NADP+ [out] + H+ [out] + 2 reduced ferredoxin [iron-sulfur] cluster [out] <=> 2 oxidized ferredoxin [iron-sulfur] cluster [out] + NADPH [out] (EC 1.18.1.2; 1.18.1.2-RXN)
   enzyme: ferredoxin--NADP(+) reductase, encoded by Zm00024ab060650, Zm00024ab068920, Zm00024ab085460, Zm00024ab085470, Zm00024ab123330, Zm00024ab125530, Zm00024ab125540, Zm00024ab143250, Zm00024ab188190, Zm00024ab188200, Zm00024ab305430, Zm00024ab370510, Zm00024ab387530

Genes (70): Zm00024ab029100, Zm00024ab035970, Zm00024ab071490, Zm00024ab078300, Zm00024ab095630, Zm00024ab125000, Zm00024ab126150, Zm00024ab141240, Zm00024ab152900, Zm00024ab154200, Zm00024ab162600, Zm00024ab253050, Zm00024ab259990, Zm00024ab260070, Zm00024ab303860, Zm00024ab315460, Zm00024ab328600, Zm00024ab337340, Zm00024ab343020, Zm00024ab343550, Zm00024ab353850, Zm00024ab360640, Zm00024ab366090, Zm00024ab366940, Zm00024ab388990, Zm00024ab416510, Zm00024ab429610, Zm00024ab445930, Zm00024ab445960, Zm00024ab446170, Zm00024ab446360, Zm00024ab447250, Zm00024ab447280, Zm00024ab447480, Zm00024ab447870, Zm00024ab447900, Zm00024ab448050, Zm00024ab448080, Zm00024ab448240, Zm00024ab448660, Zm00024ab448680, Zm00024ab449190, Zm00024ab449200, Zm00024ab449230, Zm00024ab450210, Zm00024ab450220, Zm00024ab022270, Zm00024ab057010, Zm00024ab060100, Zm00024ab084860, Zm00024ab217300, Zm00024ab273250, Zm00024ab274150, Zm00024ab326910, Zm00024ab446060, Zm00024ab447370, Zm00024ab448590, Zm00024ab060650, Zm00024ab068920, Zm00024ab085460, Zm00024ab085470, Zm00024ab123330, Zm00024ab125530, Zm00024ab125540, Zm00024ab143250, Zm00024ab188190, Zm00024ab188200, Zm00024ab305430, Zm00024ab370510, Zm00024ab387530
